DTTP biosynthesis in Fibrella aestuarina BUZ 2

Class: Pyrimidine metabolism. Proteins placed by automatic annotation (unreviewed entries).

Member: thymidylate synthase (EC 2.1.1.45). Genes: thyA (FAES_2145, I0K7Q1)
  dUMP + (6R)-5,10-methylene-5,6,7,8-tetrahydrofolate = 7,8-dihydrofolate + dTMP [RHEA:12104]
